Pathway: Arginine biosynthesis - Trifolium pratense (red clover)
KEGG pathway tpra00220
Organism: Trifolium pratense (red clover) (Eukaryotes > Plants > Eudicots > Pea family)
Derived from the reference map by orthology, which does not show that the pathway is active here.
Class: Metabolism > Amino acid metabolism

[Ornithine biosynthesis, glutamate => ornithine (module M00028, complete in this genome)]
1. L-Glutamate => N-Acetyl-L-glutamate. Acetyl-CoA + L-Glutamate <=> CoA + N-Acetyl-L-glutamate (R00259, EC 2.3.1.1). Catalysed by glutamate N-acetyltransferase / amino-acid N-acetyltransferase: 123914237; amino-acid N-acetyltransferase: 123906309.
2. N-Acetyl-L-glutamate => N-Acetyl-L-glutamate 5-phosphate. ATP + N-Acetyl-L-glutamate <=> ADP + N-Acetyl-L-glutamate 5-phosphate (R02649, EC 2.7.2.8). Catalysed by acetylglutamate kinase: 123899498.
3. N-Acetyl-L-glutamate 5-phosphate => N-Acetyl-L-glutamate 5-semialdehyde. N-Acetyl-L-glutamate 5-semialdehyde + Orthophosphate + NADP+ <=> N-Acetyl-L-glutamate 5-phosphate + NADPH + H+ (R03443, EC 1.2.1.38). Catalysed by N-acetyl-gamma-glutamyl-phosphate reductase: 123884626, 123901637.
4. N-Acetyl-L-glutamate 5-semialdehyde => N-Acetylornithine. N-Acetylornithine + 2-Oxoglutarate <=> N-Acetyl-L-glutamate 5-semialdehyde + L-Glutamate (R02283, EC 2.6.1.11). Catalysed by acetylornithine aminotransferase: 123883341, 123885775, 123890011.
5. N-Acetylornithine => L-Ornithine. N-Acetylornithine + H2O <=> Acetate + L-Ornithine (R00669, EC 3.5.1.14, 3.5.1.16). Catalysed by acetylornithine deacetylase: 123908859, 123909100, 123910007, 123910182; aminoacylase: 123907384, 123921897. Alternatively: N-Acetylornithine + L-Glutamate <=> L-Ornithine + N-Acetyl-L-glutamate (R02282, EC 2.3.1.35). Catalysed by glutamate N-acetyltransferase / amino-acid N-acetyltransferase: 123914237.

[Arginine biosynthesis, ornithine => arginine (module M00844, complete in this genome)]
1. Carbamoyl phosphate + L-Ornithine => L-Citrulline. Carbamoyl phosphate + L-Ornithine <=> Orthophosphate + L-Citrulline (R01398, EC 2.1.3.3). Catalysed by ornithine carbamoyltransferase: 123886563, 123895706.
2. L-Citrulline + L-Aspartate => N-(L-Arginino)succinate. ATP + L-Citrulline + L-Aspartate <=> AMP + Diphosphate + N-(L-Arginino)succinate (R01954, EC 6.3.4.5). Catalysed by argininosuccinate synthase: 123887319, 123897013.
3. N-(L-Arginino)succinate => L-Arginine + Fumarate. N-(L-Arginino)succinate <=> Fumarate + L-Arginine (R01086, EC 4.3.2.1). Catalysed by argininosuccinate lyase: 123915694.

[Ornithine-ammonia cycle (module M00978, partly present)]
1. Ammonia => L-Glutamine. ATP + L-Glutamate + Ammonia <=> ADP + Orthophosphate + L-Glutamine (R00253, EC 6.3.1.2). Catalysed by glutamine synthetase: 123897368, 123912990, 123913320, 123920715.
2. L-Glutamine => Carbamoyl phosphate. 2 ATP + L-Glutamine + HCO3- + H2O <=> 2 ADP + Orthophosphate + L-Glutamate + Carbamoyl phosphate (R00575, EC 6.3.5.5). Catalysed by carbamoyl-phosphate synthase large subunit: 123893986; carbamoyl-phosphate synthase small subunit: 123915844, 123921144.
3. Carbamoyl phosphate => L-Citrulline. Reaction R01398 (123886563, 123895706), as in step 1 of module M00844.
4. L-Citrulline => N-(L-Arginino)succinate. Reaction R01954 (123887319, 123897013), as in step 2 of module M00844.
5. N-(L-Arginino)succinate => L-Arginine. Reaction R01086 (123915694), as in step 3 of module M00844.
6. L-Arginine => CO2 + Ammonia. Reaction R13308. No gene is listed for this step.

[Further reactions]
  N-Acetyl-L-citrulline => L-Citrulline. N-Acetyl-L-citrulline + H2O <=> Acetate + L-Citrulline (R09107, EC 3.5.1.16). Catalysed by acetylornithine deacetylase: 123908859, 123909100, 123910007, 123910182.
  L-Arginine => L-Ornithine + Urea. L-Arginine + H2O <=> L-Ornithine + Urea (R00551, EC 3.5.3.1). Catalysed by arginase: 123920248, 123920249.
  L-Glutamate <=> Ammonia. L-Glutamate + NAD+ + H2O <=> 2-Oxoglutarate + Ammonia + NADH + H+ (R00243, EC 1.4.1.3). Catalysed by glutamate dehydrogenase (NAD(P)+): 123883565, 123885777, 123890084, 123908194.
  L-Glutamate <=> Ammonia. L-Glutamate + NADP+ + H2O <=> 2-Oxoglutarate + Ammonia + NADPH + H+ (R00248, EC 1.4.1.3, 1.4.1.4). Catalysed by glutamate dehydrogenase (NAD(P)+): 123883565, 123885777, 123890084, 123908194; glutamate dehydrogenase (NADP+): 123883868.
  L-Arginine <=> L-Citrulline. 2 L-Arginine + 4 Oxygen + 3 NADPH + 3 H+ <=> 2 Nitric oxide + 2 L-Citrulline + 3 NADP+ + 4 H2O (R00557, EC 1.14.13.39). Catalysed by nitric oxide-associated protein 1, plant: 123920600.
  L-Glutamine => Ammonia. L-Glutamine + H2O <=> L-Glutamate + Ammonia (R00256, EC 6.3.5.5). Catalysed by carbamoyl-phosphate synthase large subunit: 123893986; carbamoyl-phosphate synthase small subunit: 123915844, 123921144.
  Urea => Ammonia + HCO3-. Urea + 2 H2O <=> HCO3- + 2 Ammonia (R13420, EC 3.5.1.5). Catalysed by urease: 123907718.
  2-Oxoglutarate => L-Glutamate. L-Alanine + 2-Oxoglutarate <=> Pyruvate + L-Glutamate (R00258, EC 2.6.1.2). Catalysed by alanine transaminase: 123884072, 123884089; glutamate--glyoxylate aminotransferase: 123908296.
  2-Oxoglutarate => L-Glutamate. L-Aspartate + 2-Oxoglutarate <=> Oxaloacetate + L-Glutamate (R00355, EC 2.6.1.1). Catalysed by aspartate aminotransferase, chloroplastic: 123915562; aspartate aminotransferase, cytoplasmic: 123899378; aspartate aminotransferase, mitochondrial: 123905767.

[Compounds on the reference map, across all species]
CO2; Ammonia; L-Glutamate; 2-Oxoglutarate; L-Aspartate; L-Arginine; L-Glutamine; L-Ornithine; Urea; Fumarate; Carbamoyl phosphate; HCO3-; L-Citrulline; N-Acetylornithine; N-Acetyl-L-glutamate; Urea-1-carboxylate; N-Acetyl-L-glutamate 5-semialdehyde; N-(L-Arginino)succinate; N-Acetyl-L-glutamate 5-phosphate; N-Acetyl-L-citrulline; LysW-L-glutamate; LysW-L-glutamyl 5-phosphate; LysW-L-glutamate 5-semialdehyde; LysW-L-ornithine

[Modules complete in this genome]
  Ornithine biosynthesis, glutamate => ornithine (M00028)
  Arginine biosynthesis, ornithine => arginine (M00844)

[Related pathways]
  Citrate cycle (TCA cycle); Pyrimidine metabolism; Alanine, aspartate and glutamate metabolism; Arginine and proline metabolism; D-Amino acid metabolism; Nitrogen metabolism
